A KEGG organism pathway
Organism: Trichothermofontia sichuanensis (Prokaryotes > Bacteria > Cyanobacteriota > Trichothermofontia)
Genes are placed on KEGG's reference pathway by orthology. The organism may not use every step.

Reactions:
- UDP-glucose <=> UDP-glucuronate. UDP-glucose + H2O + 2 NAD+ <=> UDP-glucuronate + 2 NADH + 2 H+ (R00286, EC 1.1.1.22). Catalysed by UDPglucose 6-dehydrogenase: OOK60_10020.
- Xylitol <=> D-Xylulose. Xylitol + NAD+ <=> D-Xylulose + NADH + H+ (R01896, EC 1.1.1.14). Catalysed by L-iditol 2-dehydrogenase: OOK60_15960, OOK60_18580.
- D-Ribulose 5-phosphate <=> D-Xylulose 5-phosphate (R01529, EC 5.1.3.1). Catalysed by ribulose-phosphate 3-epimerase: rpe (OOK60_18470).
- D-Ribulose <=> D-Ribulose 5-phosphate. ATP + D-Ribulose <=> ADP + D-Ribulose 5-phosphate (R01526, EC 2.7.1.47). Catalysed by D-ribulokinase: OOK60_12175.

The pathway described above: Pentose and glucuronate interconversions - Trichothermofontia sichuanensis
KEGG pathway tsz00040
Class: Metabolism > Carbohydrate metabolism
